Riboflavin biosynthesis in Pacificibacter marinus

Class: Cofactor biosynthesis. Proteins placed by automatic annotation (unreviewed entries).

Sub-pathway: 5-amino-6-(D-ribitylamino)uracil from GTP
Step 1 of 4: GTP cyclohydrolase II (EC 3.5.4.25). Genes: ribA (PAM7971_03180, A0A1Y5TGM0)
  GTP + 4 H2O = 2,5-diamino-6-hydroxy-4-(5-phosphoribosylamino)-pyrimidine + formate + 2 phosphate + 3 H(+) [RHEA:23704]
Step 2 of 4: diaminohydroxyphosphoribosylaminopyrimidine deaminase (EC 3.5.4.26); 5-amino-6-(5-phosphoribosylamino)uracil reductase (EC 1.1.1.193). Genes: ribD (PAM7971_01964, A0A1Y5SNT9)
  2,5-diamino-6-hydroxy-4-(5-phosphoribosylamino)-pyrimidine + H2O + H(+) = 5-amino-6-(5-phospho-D-ribosylamino)uracil + NH4(+) [RHEA:21868]
  5-amino-6-(5-phospho-D-ribitylamino)uracil + NADP(+) = 5-amino-6-(5-phospho-D-ribosylamino)uracil + NADPH + H(+) [RHEA:17845]

Sub-pathway: riboflavin from 2-hydroxy-3-oxobutyl phosphate and 5-amino-6-(D-ribitylamino)uracil
Step 1 of 2: 6,7-dimethyl-8-ribityllumazine synthase (EC 2.5.1.78). Genes: ribH1 (PAM7971_01959, A0A1Y5SNQ9), ribH2 (PAM7971_03363, A0A1Y5THI8)
  (2S)-2-hydroxy-3-oxobutyl phosphate + 5-amino-6-(D-ribitylamino)uracil = 6,7-dimethyl-8-(1-D-ribityl)lumazine + phosphate + 2 H2O + H(+) [RHEA:26152]
